Organism: Kribbella albertanoniae. Proteins placed by automatic annotation (unreviewed entries).

Sub-pathway: 2-hydroxy-3-oxobutyl phosphate from D-ribulose 5-phosphate
Step 1 of 1: 3,4-dihydroxy-2-butanone-4-phosphate synthase (EC 4.1.99.12); GTP cyclohydrolase II (EC 3.5.4.25). Genes: ribBA (E1261_16870, A0A4R4Q205)
  D-ribulose 5-phosphate = (2S)-2-hydroxy-3-oxobutyl phosphate + formate + H(+) [RHEA:18457]
  GTP + 4 H2O = 2,5-diamino-6-hydroxy-4-(5-phosphoribosylamino)-pyrimidine + formate + 2 phosphate + 3 H(+) [RHEA:23704]

Sub-pathway: 5-amino-6-(D-ribitylamino)uracil from GTP
Step 2 of 4: diaminohydroxyphosphoribosylaminopyrimidine deaminase (EC 3.5.4.26); 5-amino-6-(5-phosphoribosylamino)uracil reductase (EC 1.1.1.193). Genes: ribD (E1261_16855, A0A4R4Q1X9)
  2,5-diamino-6-hydroxy-4-(5-phosphoribosylamino)-pyrimidine + H2O + H(+) = 5-amino-6-(5-phospho-D-ribosylamino)uracil + NH4(+) [RHEA:21868]
  5-amino-6-(5-phospho-D-ribitylamino)uracil + NADP(+) = 5-amino-6-(5-phospho-D-ribosylamino)uracil + NADPH + H(+) [RHEA:17845]

Sub-pathway: riboflavin from 2-hydroxy-3-oxobutyl phosphate and 5-amino-6-(D-ribitylamino)uracil
Step 1 of 2: 6,7-dimethyl-8-ribityllumazine synthase (EC 2.5.1.78). Genes: ribH (E1261_16875, A0A4R4Q1V1)
  (2S)-2-hydroxy-3-oxobutyl phosphate + 5-amino-6-(D-ribitylamino)uracil = 6,7-dimethyl-8-(1-D-ribityl)lumazine + phosphate + 2 H2O + H(+) [RHEA:26152]

Not placed at a step:
Other members. Genes: E1261_16415 (A0A4V2XRA1)

Pathway: riboflavin biosynthesis (cofactor biosynthesis) in Kribbella albertanoniae.
